D-ribose degradation in Ceratocystis platani

Class: Carbohydrate metabolism. Proteins placed by automatic annotation (unreviewed entries).

Sub-pathway: D-ribose 5-phosphate from beta-D-ribopyranose
Step 2 of 2: ribokinase (EC 2.7.1.15). Genes: CFO_g3103 (A0A0F8DF35)
  D-ribose + ATP = D-ribose 5-phosphate + ADP + H(+) [RHEA:13697]
